Thiamine diphosphate biosynthesis in Marinibacterium profundimaris

Class: Cofactor biosynthesis. Proteins placed by automatic annotation (unreviewed entries).

Sub-pathway: 4-methyl-5-(2-phosphoethyl)-thiazole from 5-(2-hydroxyethyl)-4-methylthiazole
Step 1 of 1: hydroxyethylthiazole kinase (EC 2.7.1.50). Genes: thiM (ATO3_00115, A0A225NYE9)
  5-(2-hydroxyethyl)-4-methylthiazole + ATP = 4-methyl-5-(2-phosphooxyethyl)-thiazole + ADP + H(+) [RHEA:24212]

Sub-pathway: thiamine phosphate from 4-amino-2-methyl-5-diphosphomethylpyrimidine and 4-methyl-5-(2-phosphoethyl)-thiazole
Step 1 of 1: thiamine phosphate synthase (EC 2.5.1.3). Genes: ATO3_19050 (A0A225NE98)
  4-methyl-5-(2-phosphooxyethyl)-thiazole + 4-amino-2-methyl-5-(diphosphooxymethyl)pyrimidine + H(+) = thiamine phosphate + diphosphate [RHEA:22328]
  2-(2-carboxy-4-methylthiazol-5-yl)ethyl phosphate + 4-amino-2-methyl-5-(diphosphooxymethyl)pyrimidine + 2 H(+) = thiamine phosphate + CO2 + diphosphate [RHEA:47848]
  2-[(2R,5Z)-2-carboxy-4-methylthiazol-5(2H)-ylidene]ethyl phosphate + 4-amino-2-methyl-5-(diphosphooxymethyl)pyrimidine + 2 H(+) = thiamine phosphate + CO2 + diphosphate [RHEA:47844]
Step 1 of 1: thiamine phosphate synthase (EC 2.5.1.3). Genes: thiE (ATO3_00120, A0A225NUI7)
  2-(2-carboxy-4-methylthiazol-5-yl)ethyl phosphate + 4-amino-2-methyl-5-(diphosphooxymethyl)pyrimidine + 2 H(+) = thiamine phosphate + CO2 + diphosphate [RHEA:47848]
  2-[(2R,5Z)-2-carboxy-4-methylthiazol-5(2H)-ylidene]ethyl phosphate + 4-amino-2-methyl-5-(diphosphooxymethyl)pyrimidine + 2 H(+) = thiamine phosphate + CO2 + diphosphate [RHEA:47844]
  4-methyl-5-(2-phosphooxyethyl)-thiazole + 4-amino-2-methyl-5-(diphosphooxymethyl)pyrimidine + H(+) = thiamine phosphate + diphosphate [RHEA:22328]

Not placed at a step:
Member: phosphomethylpyrimidine synthase (EC 4.1.99.17). Genes: thiC (ATO3_00110, A0A225NQM1), thiC (ATO3_01105, A0A225NSP5)
  5-amino-1-(5-phospho-beta-D-ribosyl)imidazole + S-adenosyl-L-methionine = 4-amino-2-methyl-5-(phosphooxymethyl)pyrimidine + CO + 5'-deoxyadenosine + formate + L-methionine + 3 H(+) [RHEA:24840]
Member: thiazole synthase (EC 2.8.1.10). Genes: thiG (ATO3_19045, A0A225NEH1)
  [ThiS sulfur-carrier protein]-C-terminal-Gly-aminoethanethioate + 2-iminoacetate + 1-deoxy-D-xylulose 5-phosphate = [ThiS sulfur-carrier protein]-C-terminal Gly-Gly + 2-[(2R,5Z)-2-carboxy-4-methylthiazol-5(2H)-ylidene]ethyl phosphate + 2 H2O + H(+) [RHEA:26297]
Member: aminopyrimidine aminohydrolase (EC 3.5.99.2). Genes: ATO3_19065 (A0A225NLF7)
  4-amino-5-aminomethyl-2-methylpyrimidine + H2O = 4-amino-5-hydroxymethyl-2-methylpyrimidine + NH4(+) [RHEA:31799]
  thiamine + H2O = 5-(2-hydroxyethyl)-4-methylthiazole + 4-amino-5-hydroxymethyl-2-methylpyrimidine + H(+) [RHEA:17509]
Other members. Genes: ATO3_19030 (A0A225NFZ4), ATO3_00130 (A0A225NQR8)
